Ribosome biogenesis in eukaryotes - Salpingoeca rosetta
KEGG pathway sre03008
Organism: Salpingoeca rosetta (Eukaryotes > Protists > other Opisthokonta > Choanoflagellates)
Derived from the reference map by orthology, which does not show that the pathway is active here.
Class: Genetic Information Processing > Translation

Ribosomes are the cellular factories responsible for making proteins. In eukaryotes, ribosome biogenesis involves the production and correct assembly of four rRNAs and about 80 ribosomal proteins. It requires hundreds of factors not present in the mature particle. In the absence of these proteins, ribosome biogenesis is stalled and cell growth is terminated even under optimal growth conditions. The primary pre-rRNA transcript is assembled into the 90S pre-ribosome, which contains both 40S and 60S assembly factors. Within this complex, the pre-rRNA is cleaved. pre-60S ribosomes are subjected to several sequential processing steps in the nucleoplasm involving numerous assembly intermediates before it is exported to the cytoplasm and matured into the 60S ribosomal subunit. The pre-40S ribosome is matured to the small ribosomal subunit in the cytoplasm by cleavage.

Genes:
  PTSG_11350: casein kinase II beta subunit [K03115]
  PTSG_04001: CMGC/CK2 protein kinase [K03097; EC 2.7.11.1]
  PTSG_03712: uncharacterized protein [K14544]
  PTSG_13095: uncharacterized protein [K14546]
  PTSG_10839: uncharacterized protein [K14548]
  PTSG_01785: uncharacterized protein [K14549]
  PTSG_04729: uncharacterized protein [K14550]
  PTSG_04612: uncharacterized protein [K14552]
  PTSG_04968: uncharacterized protein [K14553]
  PTSG_00909: uncharacterized protein [K14554]
  PTSG_06324: serine/Threonine protein kinase [K14555]
  PTSG_03192: uncharacterized protein [K14556]
  PTSG_01917: uncharacterized protein [K14557]
  PTSG_08053: uncharacterized protein [K14558]
  PTSG_09438: uncharacterized protein [K14559]
  PTSG_00415: U3 small nucleolar ribonucleoprotein IMP3 [K14560]
  PTSG_00898: U3 small nucleolar ribonucleoprotein IMP4 [K14561]
  PTSG_01177: rRNA 2'-O-methyltransferase fibrillarin [K14563; EC 2.1.1.-]
  PTSG_05728: nucleolar protein 5A [K14564]
  PTSG_08905: nucleolar protein 5 [K14565]
  PTSG_07597: hoip-prov protein [K12845]
  PTSG_03489: centromere/microtubule-binding protein cbf5 [K11131; EC 5.4.99.-]
  PTSG_01926: H/ACA ribonucleoprotein complex subunit 2 [K11129]
  PTSG_07573: H/ACA ribonucleoprotein complex subunit 1 [K11128]
  PTSG_03738: H/ACA ribonucleoprotein complex subunit 3 [K11130]
  PTSG_06512: uncharacterized protein [K14566]
  PTSG_01466: uncharacterized protein [K14567]
  PTSG_03052: C2f protein [K14568; EC 2.1.1.260]
  PTSG_11309: uncharacterized protein [K14569]
  PTSG_05907: uncharacterized protein [K14521; EC 2.3.1.-]
  PTSG_04540: uncharacterized protein [K11108]
  PTSG_03211: uncharacterized protein [K01164; EC 3.1.26.5]
  PTSG_04876: uncharacterized protein [K03538; EC 3.1.26.5]
  PTSG_07506: uncharacterized protein [K14527; EC 3.1.26.5]
  PTSG_01673: uncharacterized protein [K03539; EC 3.1.26.5]
  PTSG_00527: uncharacterized protein [K14530; EC 3.1.26.5]
  PTSG_00314: uncharacterized protein [K14570; EC 3.1.-.-]
  PTSG_04656: oligoribonuclease [K13288; EC 3.1.-.-]
  PTSG_06722: uncharacterized protein [K12618; EC 3.1.13.-]
  PTSG_03331: GTP binding protein 4 [K06943]
  PTSG_03333: GTP binding protein 4 [K06943]
  PTSG_06701: ribosome export GTPase [K14537]
  PTSG_02034: uncharacterized protein [K14538]
  PTSG_03511: uncharacterized protein [K14571]
  PTSG_09399: uncharacterized protein [K14571]
  PTSG_00559: Mdn1 protein [K14572]
  PTSG_00983: uncharacterized protein [K14572]
  PTSG_12213: uncharacterized protein [K14573]
  PTSG_01946: uncharacterized protein [K11883]
  PTSG_06499: uncharacterized protein [K07936]
  PTSG_04428: nuclear export factor CRM1 [K14290]
  PTSG_03185: CGI-07 protein [K07562]
  PTSG_03615: uncharacterized protein [K14284]
  PTSG_08013: integrin beta 4 binding protein [K03264]
  PTSG_11989: uncharacterized protein [K14536; EC 3.6.5.-]
  PTSG_03467: uncharacterized protein [K14539; EC 3.6.1.-]
  PTSG_03785: ATPase AFG2 protein [K14575]
  PTSG_03292: atypical/RIO/RIO1 protein kinase [K07178; EC 2.7.11.1]
  PTSG_04684: atypical/RIO/RIO2 protein kinase [K07179; EC 2.7.11.1]
  PTSG_20003: 18S ribosomal RNA [K01979]
  PTSG_20006: 18S ribosomal RNA [K01979]
  PTSG_20012: 18S ribosomal RNA [K01979]
  PTSG_20021: 18S ribosomal RNA [K01979]
  PTSG_20022: 18S ribosomal RNA [K01979]
  PTSG_20026: 18S ribosomal RNA [K01979]
  PTSG_20032: 18S ribosomal RNA [K01979]
  PTSG_20035: 18S ribosomal RNA [K01979]
  PTSG_20036: 18S ribosomal RNA [K01979]
  PTSG_20038: 18S ribosomal RNA [K01979]
  PTSG_20041: 18S ribosomal RNA [K01979]
  PTSG_20042: 18S ribosomal RNA [K01979]
  PTSG_20043: 18S ribosomal RNA [K01979]
  PTSG_20044: 18S ribosomal RNA [K01979]
  PTSG_20009: 28S ribosomal RNA [K01982]
  PTSG_20010: 28S ribosomal RNA [K01982]
  PTSG_20013: 28S ribosomal RNA [K01982]
  PTSG_20029: 28S ribosomal RNA [K01982]
  PTSG_20030: 28S ribosomal RNA [K01982]
  PTSG_20001: 5S ribosomal RNA [K01981]
  PTSG_20002: 5S ribosomal RNA [K01981]
  PTSG_20004: 5S ribosomal RNA [K01981]
  PTSG_20005: 5S ribosomal RNA [K01981]
  PTSG_20007: 5S ribosomal RNA [K01981]
  PTSG_20008: 5S ribosomal RNA [K01981]
  PTSG_20011: 5S ribosomal RNA [K01981]
  PTSG_20014: 5S ribosomal RNA [K01981]
  PTSG_20015: 5S ribosomal RNA [K01981]
  PTSG_20016: 5S ribosomal RNA [K01981]
  PTSG_20017: 5S ribosomal RNA [K01981]
  PTSG_20018: 5S ribosomal RNA [K01981]
  PTSG_20019: 5S ribosomal RNA [K01981]
  PTSG_20020: 5S ribosomal RNA [K01981]
  PTSG_20023: 5S ribosomal RNA [K01981]
  PTSG_20024: 5S ribosomal RNA [K01981]
  PTSG_20025: 5S ribosomal RNA [K01981]
  PTSG_20027: 5S ribosomal RNA [K01981]
  PTSG_20028: 5S ribosomal RNA [K01981]
  PTSG_20031: 5S ribosomal RNA [K01981]
  PTSG_20033: 5S ribosomal RNA [K01981]
  PTSG_20034: 5S ribosomal RNA [K01981]
  PTSG_20037: 5S ribosomal RNA [K01981]
  PTSG_20039: 5S ribosomal RNA [K01981]
  PTSG_20040: 5S ribosomal RNA [K01981]
  PTSG_20045: 5S ribosomal RNA [K01981]
  PTSG_20046: 5S ribosomal RNA [K01981]
  PTSG_20047: 5S ribosomal RNA [K01981]
  PTSG_20048: 5S ribosomal RNA [K01981]
